EMBL GEMs Vibrio toranzoniae CECT 7225: PHAs Metabolism
Organism: Vibrio toranzoniae CECT 7225
14 reactions and 1 gene.
The model file names no subsystems; reactions are grouped by the subsystem or pathway that their identifiers have in BiGG, VMH, KEGG or MetaCyc, so a group may be only a fragment of its pathway.

reaction | equation | compartment | EC | gene rule | PMID
DPHAPC100 | CoA + C10:0-Medium-chain length Polyhydroxyalkanoate. => (R)-Hydroxydecanoyl-CoA + Medium-chain length Polyhydroxyalkanoate growing. | cytosol | - | - | -
PHAPC100 | (R)-Hydroxydecanoyl-CoA + Medium-chain length Polyhydroxyalkanoate growing. => CoA + C10:0-Medium-chain length Polyhydroxyalkanoate. | cytosol | - | phaC [WP_060469636_1] | -
PHAPC120 | (R)-3-Hydroxydodecanoyl-CoA + Medium-chain length Polyhydroxyalkanoate growing. => CoA + C12:0-Medium-chain length Polyhydroxyalkanoate. | cytosol | - | phaC [WP_060469636_1] | -
DPHAPC120 | CoA + C12:0-Medium-chain length Polyhydroxyalkanoate. => (R)-3-Hydroxydodecanoyl-CoA + Medium-chain length Polyhydroxyalkanoate growing. | cytosol | - | - | -
PHAPC121 | (R)-Hydroxydodecanoyl-5-en-CoA + Medium-chain length Polyhydroxyalkanoate growing. => CoA + C12:1-Medium-chain length Polyhydroxyalkanoate. | cytosol | - | phaC [WP_060469636_1] | -
DPHAPC121 | CoA + C12:1-Medium-chain length Polyhydroxyalkanoate. => (R)-Hydroxydodecanoyl-5-en-CoA + Medium-chain length Polyhydroxyalkanoate growing. | cytosol | - | - | -
PHAPC140 | (R)-3-hydroxytetradecanoyl-coa + Medium-chain length Polyhydroxyalkanoate growing. => CoA + C14:0-Medium-chain length Polyhydroxyalkanoate. | cytosol | - | phaC [WP_060469636_1] | -
DPHAPC140 | CoA + C14:0-Medium-chain length Polyhydroxyalkanoate. => (R)-3-hydroxytetradecanoyl-coa + Medium-chain length Polyhydroxyalkanoate growing. | cytosol | - | - | -
PHAPC141 | (R)-3-hydroxy-cis-myristol-7-eoyl-CoA + Medium-chain length Polyhydroxyalkanoate growing. => CoA + C14:1-Medium-chain length Polyhydroxyalkanoate. | cytosol | - | phaC [WP_060469636_1] | -
DPHAPC141 | CoA + C14:1-Medium-chain length Polyhydroxyalkanoate. => (R)-3-hydroxy-cis-myristol-7-eoyl-CoA + Medium-chain length Polyhydroxyalkanoate growing. | cytosol | - | - | -
PHAPC60 | (R)-Hydroxyhexanoyl-CoA + Medium-chain length Polyhydroxyalkanoate growing. => CoA + C6:0-Medium-chain length Polyhydroxyalkanoate | cytosol | - | phaC [WP_060469636_1] | -
DPHAPC60 | CoA + C6:0-Medium-chain length Polyhydroxyalkanoate => (R)-Hydroxyhexanoyl-CoA + Medium-chain length Polyhydroxyalkanoate growing. | cytosol | - | - | -
PHAPC80 | (R)-Hydroxyoctanoyl-CoA + Medium-chain length Polyhydroxyalkanoate growing. => CoA + C8:0-Medium-chain length Polyhydroxyalkanoate. | cytosol | - | phaC [WP_060469636_1] | -
DPHAPC80 | CoA + C8:0-Medium-chain length Polyhydroxyalkanoate. => (R)-Hydroxyoctanoyl-CoA + Medium-chain length Polyhydroxyalkanoate growing. | cytosol | - | - | -